# Photosynthesis > calvin cycle > phosphoribulokinase

Organism: Cenchrus purpureus
Source: MapMan bin assignment (PLAZA 5.0)

Genes assigned to this bin (6):
GWHGAORA024900, GWHGAORA062916, GWHGAORA021605, GWHGAORA062905, GWHGAORA021592, GWHGAORA060345

Identifier: 1.2.11
Parent bin: Photosynthesis > calvin cycle
